phaeogem Schizocladia ischiensis: 2-carboxy-1,4-naphthoquinol biosynthesis
Organism: Schizocladia ischiensis
6 reactions and 5 genes.

1. Chorismate hydroxymutase
   chorismate <-> isochorismate  (cytosol)
   Genes: (S_ischiensis_contig3_9332_1) or (S_ischiensis_contig41_12591_1) or (S_ischiensis_contig50_14695_1)

2. 2-succinyl-5-enolpyruvyl-6-hydroxy-3-cyclohexene-1-carboxylate
   H+ + isochorismate + 2-oxoglutarate -> 2-succinyl-5-enolpyruvoyl-6-hydroxy-3-cyclohexene-1-carboxylate + CO2  (cytosol)
   Genes: S_ischiensis_contig41_12591_1

3. 2-succinyl-6-hydroxy-2,4-cyclohexadiene-1-carboxylate synthase
   2-succinyl-5-enolpyruvoyl-6-hydroxy-3-cyclohexene-1-carboxylate -> (1R,6R)-6-hydroxy-2-succinylcyclohexa-2,4-diene-1-carboxylate + pyruvate  (cytosol)
   Genes: S_ischiensis_contig41_12591_1

4. O-succinylbenzoate-CoA synthase
   (1R,6R)-6-hydroxy-2-succinylcyclohexa-2,4-diene-1-carboxylate -> 2-succinylbenzoate + H2O  (cytosol)
   Genes: S_ischiensis_contig41_12591_1

5. O-Succinylbenzoate:CoA ligase (AMP-forming)
   2-succinylbenzoate + coenzyme A + ATP -> 4-(2'-carboxyphenyl)-4-oxobutyryl-CoA + AMP + diphosphate  (cytosol)
   Genes: S_ischiensis_contig67_17565_1

6. rxn05024
   H+ + 4-(2'-carboxyphenyl)-4-oxobutyryl-CoA -> 1,4-dihydroxy-2-naphthoyl-CoA + H2O  (cytosol)
   Genes: S_ischiensis_contig68_17689_1